# Glutathione metabolism - Dryobates pubescens (Downy woodpecker)
KEGG pathway dpub00480
Organism: Dryobates pubescens (Downy woodpecker) (Eukaryotes > Animals > Birds > other Telluraves)
The steps and any description are KEGG's general ones. This genome's genes are matched to them by orthology.
Class: Metabolism > Metabolism of other amino acids

Glutathione biosynthesis, glutamate => glutathione (module M00118, complete in this genome):
1) L-Glutamate => gamma-L-Glutamyl-L-cysteine. ATP + L-Glutamate + L-Cysteine <=> ADP + Orthophosphate + gamma-L-Glutamyl-L-cysteine (R00894, EC 6.3.2.2). Catalysed by glutamate---cysteine ligase catalytic subunit: GCLC (104303529); glutamate---cysteine ligase regulatory subunit: GCLM (104308681).
2) gamma-L-Glutamyl-L-cysteine => Glutathione. ATP + gamma-L-Glutamyl-L-cysteine + Glycine <=> ADP + Orthophosphate + Glutathione (R00497, EC 6.3.2.3). Catalysed by glutathione synthase: GSS (104303864).

Further reactions:
gamma-L-Glutamyl-L-cysteine => L-Cysteine + 5-Oxoproline. gamma-L-Glutamyl-L-cysteine <=> 5-Oxoproline + L-Cysteine (R02743, EC 4.3.2.9). Catalysed by gamma-glutamylcyclotransferase: GGCT (104306994).
5-Oxoproline => L-Glutamate. ATP + 5-Oxoproline + 2 H2O <=> ADP + Orthophosphate + L-Glutamate (R00251, EC 3.5.2.9). Catalysed by 5-oxoprolinase (ATP-hydrolysing): OPLAH (104297216).
NADPH + Glutathione disulfide => NADP+ + Glutathione. 2 Glutathione + NADP+ <=> Glutathione disulfide + NADPH + H+ (R00115, EC 1.8.1.7). Catalysed by glutathione reductase (NADPH): GSR (104296189).
Glutathione => Glutathione disulfide. Hydrogen peroxide + 2 Glutathione <=> Glutathione disulfide + 2 H2O (R00274, EC 1.11.1.9). Catalysed by glutathione peroxidase: GPX3 (104296309), GPX8 (104296759), GPX2 (104299787), GPX1 (104306680), GPX7 (104307020).
Glutathione => Cys-Gly + L-Glutamate. Glutathione + H2O <=> Cys-Gly + L-Glutamate (R00494, EC 3.4.19.13). Catalysed by gamma-glutamyltranspeptidase / glutathione hydrolase: GGT7 (104302822); gamma-glutamyltranspeptidase / glutathione hydrolase / leukotriene-C4 hydrolase: GGT5 (104309622), GGT1 (104309623).
Cys-Gly => Glycine + L-Cysteine. Cys-Gly + H2O <=> L-Cysteine + Glycine (R00899, EC 3.4.11.1, 3.4.11.2). Catalysed by aminopeptidase N: ANPEP (104297374); cytosol aminopeptidase: LAP3 (104309168).
Glutathione + L-Amino acid => (5-L-Glutamyl)-L-amino acid + Cys-Gly. Glutathione + L-Amino acid <=> Cys-Gly + (5-L-Glutamyl)-L-amino acid (R01262, EC 2.3.2.2). Catalysed by gamma-glutamyltranspeptidase / glutathione hydrolase: GGT7; gamma-glutamyltranspeptidase / glutathione hydrolase / leukotriene-C4 hydrolase: GGT5, GGT1.
(5-L-Glutamyl)-L-amino acid <=> 5-Oxoproline + L-Amino acid (R03749, EC 4.3.2.9). Catalysed by gamma-glutamylcyclotransferase: GGCT.
Glutathione => Glutathione disulfide. Insulin + 2 Glutathione <=> Reduced insulin + Glutathione disulfide (R02824, EC 1.8.4.2). Catalysed by protein-disulfide reductase (glutathione): TXNDC12 (104307027).
Glutathione => Glutathione disulfide. Lipid hydroperoxide + 2 Glutathione <=> Lipid + Glutathione disulfide + 2 H2O (R03167, EC 1.11.1.12). Catalysed by phospholipid-hydroperoxide glutathione peroxidase: GPX4 (104300525).
RX + Glutathione => R-S-Glutathione. RX + Glutathione <=> Halide + R-S-Glutathione (R03522, EC 2.5.1.18). Catalysed by glutathione S-transferase: MGST2 (104296894), MGST3 (104301602), 104302142, MGST1 (104302303), 104303534, 104303535, 104303536, 104303537, GSTO1 (104307108), GSTT2 (104309617); prostaglandin-H2 D-isomerase / glutathione transferase: HPGDS (104299135); glutathione S-transferase kappa 1: GSTK1 (104299513); glutathione transferase: LANCL1 (104296586).
R-S-Glutathione => R-S-Cysteinylglycine + L-Glutamate. R-S-Glutathione + H2O <=> R-S-Cysteinylglycine + L-Glutamate (R03916, EC 2.3.2.2). Catalysed by gamma-glutamyltranspeptidase / glutathione hydrolase: GGT7; gamma-glutamyltranspeptidase / glutathione hydrolase / leukotriene-C4 hydrolase: GGT5, GGT1.
R-S-Cysteinylglycine => S-Substituted L-cysteine + Glycine. R-S-Cysteinylglycine + H2O <=> S-Substituted L-cysteine + Glycine (R04951, EC 3.4.11.1, 3.4.11.2). Catalysed by aminopeptidase N: ANPEP; cytosol aminopeptidase: LAP3.
S-Substituted L-cysteine + Acetyl-CoA => S-Substituted N-acetyl-L-cysteine. Acetyl-CoA + S-Substituted L-cysteine <=> CoA + S-Substituted N-acetyl-L-cysteine (R04950, EC 2.3.1.80). Catalysed by N-acetyltransferase 8: 104308800.
Glutathione => Glutathione disulfide. Protein dithiol + Glutathione disulfide <=> Protein disulfide + 2 Glutathione (R03915, EC 1.8.4.2). Catalysed by protein-disulfide reductase (glutathione): TXNDC12.
Glutathione <=> Cys-Gly + 5-Oxoproline (R11861, EC 4.3.2.7). Catalysed by glutathione-specific gamma-glutamylcyclotransferase: CHAC2 (104301676), CHAC1 (104309441).
Glutathione => Glutathione disulfide. 2 Glutathione + ROOH <=> Glutathione disulfide + H2O + ROH (R12578, EC 1.11.1.27). Catalysed by peroxiredoxin 6: PRDX6 (104298223).
Spermidine => Spermine. S-Adenosylmethioninamine + Spermidine <=> 5'-Methylthioadenosine + Spermine (R02869, EC 2.5.1.22). Catalysed by spermine synthase: SMS (104300483).
Tryparedoxin => Tryparedoxin disulfide. 2'-Deoxyribonucleoside diphosphate + Tryparedoxin disulfide + H2O <=> Ribonucleoside diphosphate + Tryparedoxin (R08363, EC 1.17.4.1). Catalysed by ribonucleoside-diphosphate reductase subunit M1: RRM1 (104308962); ribonucleoside-diphosphate reductase subunit M2: RRM2B (104298138), RRM2 (104299656).
Trypanothione => Trypanothione disulfide. 2'-Deoxyribonucleoside diphosphate + Trypanothione disulfide + H2O <=> Ribonucleoside diphosphate + Trypanothione (R08364, EC 1.17.4.1). Catalysed by ribonucleoside-diphosphate reductase subunit M1: RRM1; ribonucleoside-diphosphate reductase subunit M2: RRM2B, RRM2.
NADP+ => NADPH. Isocitrate + NADP+ <=> 2-Oxoglutarate + CO2 + NADPH + H+ (R00267, EC 1.1.1.42). Catalysed by isocitrate dehydrogenase: IDH2 (104297375), IDH1 (104298934).
NADP+ => NADPH. 6-Phospho-D-gluconate + NADP+ <=> D-Ribulose 5-phosphate + CO2 + NADPH + H+ (R01528, EC 1.1.1.44). Catalysed by 6-phosphogluconate dehydrogenase: PGD (104305853).
L-Ornithine => Putrescine. L-Ornithine <=> Putrescine + CO2 (R00670, EC 4.1.1.17). Catalysed by ornithine decarboxylase: ODC1 (104299653).
Putrescine => Spermidine. S-Adenosylmethioninamine + Putrescine <=> 5'-Methylthioadenosine + Spermidine (R01920, EC 2.5.1.16). Catalysed by spermidine synthase: SRM (104305917).
Cadaverine => Aminopropylcadaverine. S-Adenosylmethioninamine + Cadaverine <=> 5'-Methylthioadenosine + Aminopropylcadaverine (R08359, EC 2.5.1.16). Catalysed by spermidine synthase: SRM.

Modules complete in this genome:
Glutathione biosynthesis, glutamate => glutathione (M00118)
